Organism: Rikenella microfusus. Proteins placed by automatic annotation (unreviewed entries).

Sub-pathway: AMP from IMP
Step 1 of 2: adenylosuccinate synthase (EC 6.3.4.4). Genes: purA (NCTC11190_01532, A0A379MU72)
  IMP + L-aspartate + GTP = N(6)-(1,2-dicarboxyethyl)-AMP + GDP + phosphate + 2 H(+) [RHEA:15753]
Step 2 of 2: adenylosuccinate lyase (EC 4.3.2.2). Genes: purB (NCTC11190_00036, A0A379MMR1)
  N(6)-(1,2-dicarboxyethyl)-AMP = fumarate + AMP [RHEA:16853]
  (2S)-2-[5-amino-1-(5-phospho-beta-D-ribosyl)imidazole-4-carboxamido]succinate = 5-amino-1-(5-phospho-beta-D-ribosyl)imidazole-4-carboxamide + fumarate [RHEA:23920]

Pathway: AMP biosynthesis via de novo pathway (purine metabolism) in Rikenella microfusus.
